AMP biosynthesis via salvage pathway in Massilia eburnea

Class: Purine metabolism. Proteins placed by automatic annotation (unreviewed entries).

Sub-pathway: AMP from ADP
Step 1 of 1: adenylate kinase (EC 2.7.4.3). Genes: adk (GM658_08640, A0A6L6QEU7)
  AMP + ATP = 2 ADP [RHEA:12973]
